# Rsa1.0_02409.1_g00002.1 targets

Organism: Raphanus sativus
Source: PlantRegMap
Method: promoter motif matches that lie in conserved elements or pass the FunTFBS conservation filter

Targets with a functional binding site (FunTFBS) (42):
Rsa1.0_00017.1_g00007.1, Rsa1.0_00017.1_g00053.1, Rsa1.0_00082.1_g00032.1, Rsa1.0_00121.1_g00011.1, Rsa1.0_00121.1_g00012.1, Rsa1.0_00134.1_g00018.1, Rsa1.0_00134.1_g00019.1, Rsa1.0_00192.1_g00002.1, Rsa1.0_00194.1_g00002.1, Rsa1.0_00194.1_g00003.1, Rsa1.0_00301.1_g00020.1, Rsa1.0_00301.1_g00021.1, Rsa1.0_00375.1_g00008.1, Rsa1.0_00429.1_g00006.1, Rsa1.0_00472.1_g00010.1, Rsa1.0_00477.1_g00003.1, Rsa1.0_00552.1_g00002.1, Rsa1.0_00898.1_g00018.1, Rsa1.0_00911.1_g00012.1, Rsa1.0_00928.1_g00008.1, Rsa1.0_00963.1_g00006.1, Rsa1.0_01182.1_g00002.1, Rsa1.0_01273.1_g00009.1, Rsa1.0_01336.1_g00004.1, Rsa1.0_01350.1_g00004.1,
Rsa1.0_01634.1_g00004.1, Rsa1.0_01634.1_g00005.1, Rsa1.0_01763.1_g00004.1, Rsa1.0_01763.1_g00005.1, Rsa1.0_01887.1_g00007.1, Rsa1.0_02269.1_g00005.1, Rsa1.0_02429.1_g00006.1, Rsa1.0_02551.1_g00001.1, Rsa1.0_02700.1_g00002.1, Rsa1.0_03031.1_g00002.1, Rsa1.0_03605.1_g00005.1, Rsa1.0_04199.1_g00003.1, Rsa1.0_04827.1_g00005.1, Rsa1.0_04868.1_g00001.1, Rsa1.0_05187.1_g00005.1, Rsa1.0_05655.1_g00001.1, Rsa1.0_14183.1_g00001.1

Targets with a motif in a conserved element (106):
Rsa1.0_00005.1_g00024.1, Rsa1.0_00008.1_g00009.1, Rsa1.0_00019.1_g00073.1, Rsa1.0_00019.1_g00074.1, Rsa1.0_00034.1_g00019.1, Rsa1.0_00048.1_g00020.1, Rsa1.0_00069.1_g00036.1, Rsa1.0_00088.1_g00019.1, Rsa1.0_00096.1_g00025.1, Rsa1.0_00097.1_g00006.1, Rsa1.0_00099.1_g00027.1, Rsa1.0_00128.1_g00056.1, Rsa1.0_00165.1_g00010.1, Rsa1.0_00182.1_g00004.1, Rsa1.0_00190.1_g00003.1, Rsa1.0_00190.1_g00004.1, Rsa1.0_00190.1_g00005.1, Rsa1.0_00191.1_g00022.1, Rsa1.0_00208.1_g00018.1, Rsa1.0_00213.1_g00024.1, Rsa1.0_00253.1_g00033.1, Rsa1.0_00254.1_g00013.1, Rsa1.0_00264.1_g00010.1, Rsa1.0_00273.1_g00015.1, Rsa1.0_00276.1_g00002.1,
Rsa1.0_00280.1_g00004.1, Rsa1.0_00305.1_g00004.1, Rsa1.0_00329.1_g00042.1, Rsa1.0_00354.1_g00009.1, Rsa1.0_00356.1_g00007.1, Rsa1.0_00361.1_g00006.1, Rsa1.0_00363.1_g00013.1, Rsa1.0_00387.1_g00050.1, Rsa1.0_00413.1_g00013.1, Rsa1.0_00417.1_g00014.1, Rsa1.0_00437.1_g00014.1, Rsa1.0_00451.1_g00024.1, Rsa1.0_00453.1_g00004.1, Rsa1.0_00476.1_g00028.1, Rsa1.0_00536.1_g00008.1, Rsa1.0_00553.1_g00009.1, Rsa1.0_00577.1_g00025.1, Rsa1.0_00593.1_g00011.1, Rsa1.0_00676.1_g00010.1, Rsa1.0_00705.1_g00003.1, Rsa1.0_00736.1_g00009.1, Rsa1.0_00742.1_g00008.1, Rsa1.0_00748.1_g00001.1, Rsa1.0_00748.1_g00002.1, Rsa1.0_00748.1_g00014.1,
Rsa1.0_00748.1_g00015.1, Rsa1.0_00831.1_g00002.1, Rsa1.0_00848.1_g00005.1, Rsa1.0_00977.1_g00003.1, Rsa1.0_00977.1_g00017.1, Rsa1.0_01046.1_g00004.1, Rsa1.0_01046.1_g00005.1, Rsa1.0_01050.1_g00004.1, Rsa1.0_01097.1_g00007.1, Rsa1.0_01119.1_g00013.1, Rsa1.0_01123.1_g00007.1, Rsa1.0_01149.1_g00003.1, Rsa1.0_01196.1_g00013.1, Rsa1.0_01225.1_g00002.1, Rsa1.0_01245.1_g00011.1, Rsa1.0_01306.1_g00002.1, Rsa1.0_01440.1_g00010.1, Rsa1.0_01449.1_g00006.1, Rsa1.0_01449.1_g00007.1, Rsa1.0_01512.1_g00008.1, Rsa1.0_01534.1_g00002.1, Rsa1.0_01539.1_g00002.1, Rsa1.0_01630.1_g00001.1, Rsa1.0_01717.1_g00003.1, Rsa1.0_01777.1_g00003.1,
Rsa1.0_01883.1_g00008.1, Rsa1.0_02020.1_g00010.1, Rsa1.0_02039.1_g00001.1, Rsa1.0_02054.1_g00007.1, Rsa1.0_02082.1_g00006.1, Rsa1.0_02240.1_g00007.1, Rsa1.0_02320.1_g00003.1, Rsa1.0_02409.1_g00007.1, Rsa1.0_02452.1_g00004.1, Rsa1.0_02471.1_g00004.1, Rsa1.0_02794.1_g00006.1, Rsa1.0_02798.1_g00005.1, Rsa1.0_02931.1_g00007.1, Rsa1.0_02998.1_g00001.1, Rsa1.0_03057.1_g00002.1, Rsa1.0_03125.1_g00007.1, Rsa1.0_03249.1_g00008.1, Rsa1.0_03584.1_g00002.1, Rsa1.0_03756.1_g00007.1, Rsa1.0_03759.1_g00001.1, Rsa1.0_03842.1_g00001.1, Rsa1.0_03916.1_g00004.1, Rsa1.0_04086.1_g00002.1, Rsa1.0_04125.1_g00002.1, Rsa1.0_04422.1_g00002.1,
Rsa1.0_04462.1_g00001.1, Rsa1.0_04462.1_g00002.1, Rsa1.0_04764.1_g00001.1, Rsa1.0_04953.1_g00001.1, Rsa1.0_05237.1_g00001.1, Rsa1.0_06918.1_g00001.1
